Gut microbiome atlas model msp_0876: One carbon pool by folate
Organism: unclassified Oscillospiraceae (metagenomic species pangenome msp_0876)
13 reactions.
The model file names no subsystems; reactions are grouped by the subsystem or pathway that their identifiers have in BiGG, VMH, KEGG or MetaCyc, so a group may be only a fragment of its pathway.

- NADH + H+ + Dihydrofolate => NAD + Tetrahydrofolate in the cytosol. 5,6,7,8-Tetrahydrofolate:NAD+ oxidoreductase (EC 1.5.1.3), no gene assigned.
- ATP + Formate + Tetrahydrofolate => ADP + Phosphate + 10-Formyltetrahydrofolate in the cytosol. Formate:tetrahydrofolate ligase (ADP-forming) (EC 3.5.4.9, 6.3.4.3), no gene assigned.
- H2O + 5-10-Methenyltetrahydrofolate <=> H+ + 10-Formyltetrahydrofolate in the cytosol. 5,10-Methenyltetrahydrofolate 5-hydrolase(decyclizing) (EC 3.5.4.9, 6.3.4.3), no gene assigned.
- 10-Formyltetrahydrofolate + L-Methionyl-tRNA => H+ + Tetrahydrofolate + N-Formylmethionyl-tRNA in the cytosol. 10-Formyltetrahydrofolate:L-methionyl-tRNA N-formyltransferase (EC 2.1.2.9), no gene assigned.
- 2 NADP + Tetrahydrofolate => 2 NADPH + 2 H+ + Folate in the cytosol. dihydrofolate reductase (EC 1.5.1.3), no gene assigned.
- 2 NAD + Tetrahydrofolate <=> 2 NADH + 2 H+ + Folate in the cytosol. 5,6,7,8-Tetrahydrofolate:NAD+ oxidoreductase (EC 1.5.1.3), no gene assigned.
- NADPH + H+ + Dihydrofolate => NADP + Tetrahydrofolate in the cytosol. 5,6,7,8-Tetrahydrofolate:NADP+ oxidoreductase (EC 1.5.1.3), no gene assigned.
- NADP + 5-10-Methylenetetrahydrofolate <=> NADPH + 5-10-Methenyltetrahydrofolate in the cytosol. 5,10-methylenetetrahydrofolate:NADP+ oxidoreductase (EC 1.5.1.5), no gene assigned.
- H2O + 5-10-Methenyltetrahydrofolate + GAR => 2 H+ + Tetrahydrofolate + N-Formyl-GAR in the cytosol. rxn03005 (EC 2.1.2.2), no gene assigned.
- NAD + Dihydrofolate => NADH + H+ + Folate in the cytosol. Dihydrofolate:NAD+ oxidoreductase (EC 1.5.1.3), no gene assigned.
- NADP + Dihydrofolate => NADPH + H+ + Folate in the cytosol. Dihydrofolate:NADP+ oxidoreductase (EC 1.5.1.3), no gene assigned.
- 2 H+ + 5-Formiminotetrahydrofolate => NH3 + 5-10-Methenyltetrahydrofolate in the cytosol. 5-Formiminotetrahydrofolate ammonia-lyase (cyclizing) (EC 4.3.1.4), no gene assigned.
- NADH + H+ + 5-10-Methylenetetrahydrofolate => NAD + 5-Methyltetrahydrofolate in the cytosol. 5-methyltetrahydrofolate:NAD+ oxidoreductase (EC 1.5.1.20), no gene assigned.